Methylglyoxal degradation in Serpentinimonas maccroryi

Class: Secondary metabolite metabolism. Proteins placed by automatic annotation (unreviewed entries).

Sub-pathway: (R)-lactate from methylglyoxal
Step 1 of 2: lactoylglutathione lyase (EC 4.4.1.5). Genes: SMCB_0973 (A0A060NL07)
  (R)-S-lactoylglutathione = methylglyoxal + glutathione [RHEA:19069]
Step 2 of 2: hydroxyacylglutathione hydrolase (EC 3.1.2.6). Genes: gloB (SMCB_1443, A0A060NM94)
  an S-(2-hydroxyacyl)glutathione + H2O = a 2-hydroxy carboxylate + glutathione + H(+) [RHEA:21864]
